Organism: Panicum virgatum
Source: SwitchgrassCyc enzyme list, placed on PMN pathways by enzyme name (computationally predicted pathway/genome database)

Steps:
1. ATP + L-methionine + H2O => S-adenosyl-L-methionine + phosphate + diphosphate (EC 2.5.1.6)
   enzyme: methionine adenosyltransferase, encoded by Pavir.3NG187374, Pavir.5NG344500, Pavir.5NG209700, Pavir.9KG015156, Pavir.3KG131900, Pavir.5KG263300, Pavir.5KG215200, Pavir.9NG074700
2. S-adenosyl-L-methionine => H+ + S-methyl-5'-thioadenosine + 1-aminocyclopropane-1-carboxylate (EC 4.4.1.14)
   enzyme: 1-aminocyclopropane-1-carboxylate synthase, encoded by Pavir.7KG309900, Pavir.4KG115844, Pavir.5NG035800, Pavir.3NG176947, Pavir.9KG039146, Pavir.3KG195800, Pavir.7NG301900, Pavir.9NG123000, Pavir.5KG052700, Pavir.4NG021900
3. H+ + L-ascorbate + 1-aminocyclopropane-1-carboxylate + dioxygen => 2 H2O + ethene + dehydroascorbate + hydrogen cyanide + CO2 (EC 1.14.17.4)
   enzyme: 1-aminocyclopropane-1-carboxylate oxidase, encoded by Pavir.8KG085000, Pavir.7KG416500, Pavir.4KG392500, Pavir.4KG290600, Pavir.2KG348213, Pavir.1NG486300, Pavir.2KG348205, Pavir.5NG258500, Pavir.5NG572000, Pavir.3NG199434, Pavir.3NG199085, Pavir.3KG379500, Pavir.3KG292100, Pavir.3KG149754, Pavir.1KG111541, Pavir.7NG375100, Pavir.5KG296000, Pavir.8NG084400, Pavir.5KG604200, Pavir.8NG081200, Pavir.2NG337300, Pavir.2NG350600, Pavir.4NG215643, Pavir.2NG350603, Pavir.2NG350700, Pavir.4NG281900

Genes (44): Pavir.3NG187374, Pavir.5NG344500, Pavir.5NG209700, Pavir.9KG015156, Pavir.3KG131900, Pavir.5KG263300, Pavir.5KG215200, Pavir.9NG074700, Pavir.7KG309900, Pavir.4KG115844, Pavir.5NG035800, Pavir.3NG176947, Pavir.9KG039146, Pavir.3KG195800, Pavir.7NG301900, Pavir.9NG123000, Pavir.5KG052700, Pavir.4NG021900, Pavir.8KG085000, Pavir.7KG416500, Pavir.4KG392500, Pavir.4KG290600, Pavir.2KG348213, Pavir.1NG486300, Pavir.2KG348205, Pavir.5NG258500, Pavir.5NG572000, Pavir.3NG199434, Pavir.3NG199085, Pavir.3KG379500, Pavir.3KG292100, Pavir.3KG149754, Pavir.1KG111541, Pavir.7NG375100, Pavir.5KG296000, Pavir.8NG084400, Pavir.5KG604200, Pavir.8NG081200, Pavir.2NG337300, Pavir.2NG350600, Pavir.4NG215643, Pavir.2NG350603, Pavir.2NG350700, Pavir.4NG281900

Pathway name: ethylene biosynthesis I (plants)

Identifier: ETHYL-PWY
Synonyms: ethene biosynthesis from methionine
Pathway class: Ethene Biosynthesis
Evidence in the reference record: experimental
References: PMID 19947911

Summary (from the reference record of this pathway):
General Information: Bacteria, fungi, and plants produce ethylene. In plants, ethylene is an important hormone that regulates plant growth and development. It is well-known as a fruit-ripening hormone and is biologically active in trace amounts. Ethylene also plays a general role as a growth inhibitor in promoting leaf and flower senescence and abscission. In plants, methionine is the only known precursor of ethylene biosynthesis. Ethylene is synthesized from methionine through intermediates S-adenosyl-methionine (SAM) and aminocyclopropane-carboxylate (ACC). Ethylene synthesis can be induced by environmental stress and other plant growth hormones such as auxin. Its production and action can be inhibited by specific ethylene inhibitors such as silver and high concentration of CO2.
